Hydrogen sulfide biosynthesis in Scopulibacillus darangshiensis

Class: Sulfur metabolism. Proteins placed by automatic annotation (unreviewed entries).

Sub-pathway: sulfite from sulfate
Step 1 of 3: sulfate adenylyltransferase (EC 2.7.7.4). Genes: sat (EV207_13123, A0A4R2NP91), sat (EV207_12820, A0A4R2NPW4)
  sulfate + ATP + H(+) = adenosine 5'-phosphosulfate + diphosphate [RHEA:18133]
Step 2 of 3: adenylyl-sulfate kinase (EC 2.7.1.25). Genes: cysC (EV207_13122, A0A4R2NPU3), cysC (EV207_12819, A0A4V2SLK2)
  adenosine 5'-phosphosulfate + ATP = 3'-phosphoadenylyl sulfate + ADP + H(+) [RHEA:24152]

Sub-pathway: hydrogen sulfide from sulfite (NADPH route)
Step 1 of 1: assimilatory sulfite reductase (NADPH) (EC 1.8.1.2). Genes: cysI (EV207_1232, A0A4R2NSS1)
  hydrogen sulfide + 3 NADP(+) + 3 H2O = sulfite + 3 NADPH + 4 H(+) [RHEA:13801]
